MapMan bin: Protein modification > targeting peptide maturation > plastid
Species: Oryza sativa Japonica Group
Database: MapMan bin assignment (MapMan store resource 541)
Identifier: 18.11.3
Parent bin: Protein modification > targeting peptide maturation
Child terms with annotated genes: Protein modification > targeting peptide maturation > plastid > plastidial protease (EGY) (2); Protein modification > targeting peptide maturation > plastid > plastidial inner envelope protease (AraSP) (3); Protein modification > targeting peptide maturation > plastid > carboxy-terminal processing peptidase (CtpA) (2); Protein modification > targeting peptide maturation > plastid > plastidic signal peptidase (PLSP/TPP) (3); Protein modification > targeting peptide maturation > plastid > stromal processing peptidase (SPP) (1)

Protein modification > targeting peptide maturation > plastid > plastidial protease (EGY) (2):
LOC4325486, LOC4334387

Protein modification > targeting peptide maturation > plastid > plastidial inner envelope protease (AraSP) (3):
LOC4333316, LOC_Os02g32960, LOC_Os07g48440

Protein modification > targeting peptide maturation > plastid > carboxy-terminal processing peptidase (CtpA) (2):
LOC4327866, LOC4340883

Protein modification > targeting peptide maturation > plastid > plastidic signal peptidase (PLSP/TPP) (3):
LOC4328965, LOC4347239, LOC_Os03g55640

Protein modification > targeting peptide maturation > plastid > stromal processing peptidase (SPP) (1):
LOC4341569
